EMBL GEMs Ferrovum myxofaciens P3G: Membrane Lipid Metabolism
Organism: Ferrovum myxofaciens P3G
48 reactions and 15 genes.
The model file names no subsystems; reactions are grouped by the subsystem or pathway that their identifiers have in BiGG, VMH, KEGG or MetaCyc, so a group may be only a fragment of its pathway.

1. Acyl-CoA dehydrogenase (butanoyl-CoA) (ACOAD1f), EC 1.3.99.3
   Butanoyl-CoA + FAD <=> Crotonoyl-CoA + FADH2  (cytosol)
   Genes: HO274_RS01895

2. Acyl-CoA dehydrogenase (hexanoyl-CoA) (ACOAD2f), EC 1.3.99.3
   FAD + Hexanoyl-CoA (n-C6:0CoA) <=> FADH2 + Trans-Hex-2-enoyl-CoA  (cytosol)
   Genes: HO274_RS01895

3. 3-hydroxyacyl-CoA dehydratase (3-hydroxyhexanoyl-CoA) (ECOAH2), EC 4.2.1.74
   (S)-3-Hydroxyhexanoyl-CoA <=> H2O + Trans-Hex-2-enoyl-CoA  (cytosol)

4. Acyl-CoA dehydrogenase (octanoyl-CoA) (ACOAD3f), EC 1.3.99.3
   FAD + Octanoyl-CoA (n-C8:0CoA) <=> FADH2 + Trans-Oct-2-enoyl-CoA  (cytosol)
   Genes: HO274_RS01895

5. 3-hydroxyacyl-CoA dehydratase (3-hydroxyoctanoyl-CoA) (ECOAH3), EC 4.2.1.74
   (S)-3-Hydroxyoctanoyl-CoA <=> H2O + Trans-Oct-2-enoyl-CoA  (cytosol)

6. Acyl-CoA dehydrogenase (dodecanoyl-CoA) (ACOAD5f), EC 1.3.99.3
   Dodecanoyl-CoA (n-C12:0CoA) + FAD => Trans-Dodec-2-enoyl-CoA + FADH2  (cytosol)
   Genes: HO274_RS01895

7. 3-hydroxyacyl-CoA dehydratase (3-hydroxydodecanoyl-CoA) (ECOAH5), EC 4.2.1.74
   (S)-3-Hydroxydodecanoyl-CoA <=> Trans-Dodec-2-enoyl-CoA + H2O  (cytosol)

8. Acyl-CoA dehydrogenase (tetradecanoyl-CoA) (ACOAD6f), EC 1.3.99.3
   FAD + Tetradecanoyl-CoA (n-C14:0CoA) <=> FADH2 + Trans-Tetradec-2-enoyl-CoA  (cytosol)
   Genes: HO274_RS01895

9. 3-cis-2-trans-enoyl-CoA isomerase (CTECOAI6), EC 5.3.3.8
   Tetradecenoyl-CoA (n-C14:1CoA) <=> Trans-Tetradec-2-enoyl-CoA  (cytosol)
   Genes: WP_051862040.1

10. 3-hydroxyacyl-CoA dehydratase (3-hydroxytetradecanoyl-CoA) (ECOAH6), EC 4.2.1.74
   (S)-3-Hydroxytetradecanoyl-CoA <=> H2O + Trans-Tetradec-2-enoyl-CoA  (cytosol)

11. Acyl-CoA dehydrogenase (hexadecanoyl-CoA) (ACOAD7f), EC 1.3.99.3
   FAD + Palmitoyl-CoA (n-C16:0CoA) <=> FADH2 + Trans-Hexadec-2-enoyl-CoA  (cytosol)
   Genes: HO274_RS01895

12. 3-cis-2-trans-enoyl-CoA isomerase (CTECOAI7), EC 5.3.3.8
   Hexadecenoyl-CoA (n-C16:1CoA) <=> Trans-Hexadec-2-enoyl-CoA  (cytosol)
   Genes: WP_051862040.1

13. 3-hydroxyacyl-CoA dehydratase (3-hydroxyhexadecanoyl-CoA) (ECOAH7), EC 4.2.1.74
   (S)-3-Hydroxyhexadecanoyl-CoA <=> H2O + Trans-Hexadec-2-enoyl-CoA  (cytosol)

14. Acyl-CoA dehydrogenase (octadecanoyl-CoA) (ACOAD8f)
   FAD + Stearoyl-CoA (n-C18:0CoA) <=> FADH2 + Trans-Octadec-2-enoyl-CoA  (cytosol)
   Genes: HO274_RS01895

15. 3-cis-2-trans-enoyl-CoA isomerase (CTECOAI8), EC 5.3.3.8
   Octadecenoyl-CoA (n-C18:1CoA) <=> Trans-Octadec-2-enoyl-CoA  (cytosol)
   Genes: WP_051862040.1

16. Acetyl-CoA C-acetyltransferase (ACACT1r), EC 2.3.1.9
   2 Acetyl-CoA <=> Acetoacetyl-CoA + CoA  (cytosol)
   Genes: HO274_RS01520

17. 3-hydroxyacyl-CoA dehydrogenase (acetoacetyl-CoA) (HACD1), EC 1.1.1.35
   Acetoacetyl-CoA + H+ + NADH <=> (S)-3-Hydroxybutanoyl-CoA + NAD+  (cytosol)

18. 3-hydroxyacyl-CoA dehydrogenase (acetoacetyl-CoA) (HACD1i), EC 1.1.1.35
   (S)-3-Hydroxybutanoyl-CoA + NAD+ => Acetoacetyl-CoA + H+ + NADH  (cytosol)
   Genes: WP_051862040.1

19. Acetyl-CoA C-acyltransferase (butanoyl-CoA) (r) (ACACT2r), EC 2.3.1.9
   Acetyl-CoA + Butanoyl-CoA <=> 3-Oxohexanoyl-CoA + CoA  (cytosol)
   Genes: HO274_RS01520

20. 3-hydroxyacyl-CoA dehydrogenase (3-oxohexanoyl-CoA) (HACD2), EC 1.1.1.35
   3-Oxohexanoyl-CoA + H+ + NADH <=> (S)-3-Hydroxyhexanoyl-CoA + NAD+  (cytosol)
   Genes: WP_031597000.1

21. 3-hydroxyacyl-CoA dehydrogenase (3-oxohexanoyl-CoA) (HACD2i), EC 1.1.1.35
   (S)-3-Hydroxyhexanoyl-CoA + NAD+ => 3-Oxohexanoyl-CoA + H+ + NADH  (cytosol)
   Genes: WP_051862040.1

22. Acetyl-CoA C-acyltransferase (hexanoyl-CoA) (r) (ACACT3r), EC 2.3.1.9
   Acetyl-CoA + Hexanoyl-CoA (n-C6:0CoA) <=> 3-Oxooctanoyl-CoA + CoA  (cytosol)
   Genes: HO274_RS01520

23. 3-hydroxyacyl-CoA dehydrogenase (3-oxooctanoyl-CoA) (HACD3), EC 1.1.1.35
   3-Oxooctanoyl-CoA + H+ + NADH <=> (S)-3-Hydroxyoctanoyl-CoA + NAD+  (cytosol)
   Genes: WP_031597000.1

24. 3-hydroxyacyl-CoA dehydrogenase (3-oxooctanoyl-CoA) (HACD3i), EC 1.1.1.35
   (S)-3-Hydroxyoctanoyl-CoA + NAD+ => 3-Oxooctanoyl-CoA + H+ + NADH  (cytosol)
   Genes: WP_051862040.1

25. Acetyl-CoA C-acyltransferase (octanoyl-CoA) (r) (ACACT4r), EC 2.3.1.9
   Acetyl-CoA + Octanoyl-CoA (n-C8:0CoA) <=> 3-Oxodecanoyl-CoA + CoA  (cytosol)
   Genes: HO274_RS01520

26. 3-hydroxyacyl-CoA dehydrogenase (3-oxodecanoyl-CoA) (HACD4), EC 1.1.1.35
   3-Oxodecanoyl-CoA + H+ + NADH <=> (S)-3-Hydroxydecanoyl-CoA + NAD+  (cytosol)
   Genes: WP_031597000.1

27. 3-hydroxyacyl-CoA dehydrogenase (3-oxodecanoyl-CoA) (HACD4i), EC 1.1.1.35
   (S)-3-Hydroxydecanoyl-CoA + NAD+ => 3-Oxodecanoyl-CoA + H+ + NADH  (cytosol)
   Genes: WP_051862040.1

28. Acetyl-CoA C-acyltransferase (decanoyl-CoA) (r) (ACACT5r), EC 2.3.1.9
   3-Oxododecanoyl-CoA + CoA => Acetyl-CoA + Decanoyl-CoA (n-C10:0CoA)  (cytosol)
   Genes: HO274_RS01520

29. Acetyl-CoA C-acyltransferase (dodecanoyl-CoA) (r) (ACACT6r), EC 2.3.1.9
   Acetyl-CoA + Dodecanoyl-CoA (n-C12:0CoA) <=> 3-Oxotetradecanoyl-CoA + CoA  (cytosol)
   Genes: HO274_RS01520

30. 3-hydroxyacyl-CoA dehydrogenase (3-oxotetradecanoyl-CoA) (HACD6), EC 1.1.1.35
   3-Oxotetradecanoyl-CoA + H+ + NADH <=> (S)-3-Hydroxytetradecanoyl-CoA + NAD+  (cytosol)
   Genes: WP_031597000.1

31. 3-hydroxyacyl-CoA dehydrogenase (3-oxotetradecanoyl-CoA) (HACD6i), EC 1.1.1.35
   (S)-3-Hydroxytetradecanoyl-CoA + NAD+ => 3-Oxotetradecanoyl-CoA + H+ + NADH  (cytosol)
   Genes: WP_051862040.1

32. Acetyl-CoA C-acyltransferase (tetradecanoyl-CoA) (r) (ACACT7r), EC 2.3.1.9
   Acetyl-CoA + Tetradecanoyl-CoA (n-C14:0CoA) <=> 3-Oxohexadecanoyl-CoA + CoA  (cytosol)
   Genes: HO274_RS01520

33. 3-hydroxyacyl-CoA dehydrogenase (3-oxohexadecanoyl-CoA) (HACD7), EC 1.1.1.35
   3-Oxohexadecanoyl-CoA + H+ + NADH <=> (S)-3-Hydroxyhexadecanoyl-CoA + NAD+  (cytosol)
   Genes: WP_031597000.1

34. 3-hydroxyacyl-CoA dehydrogenase (3-oxohexadecanoyl-CoA) (HACD7i), EC 1.1.1.35
   (S)-3-Hydroxyhexadecanoyl-CoA + NAD+ => 3-Oxohexadecanoyl-CoA + H+ + NADH  (cytosol)
   Genes: WP_051862040.1

35. Acetyl-CoA carboxylase (ACCOAC), EC 6.4.1.2
   Acetyl-CoA + ATP + Bicarbonate => ADP + H+ + Malonyl-CoA + Phosphate  (cytosol)
   Genes: WP_031596717.1 and HO274_RS04645 and accD and WP_084189943.1

36. Malonyl-CoA-ACP transacylase (MCOATA), EC 2.3.1.86
   Acyl carrier protein + Malonyl-CoA <=> CoA + Malonyl-[acyl-carrier protein]  (cytosol)
   Genes: WP_031597035.1 or (acpP and WP_031597035.1)

37. Beta-ketoacyl-ACP synthase (KAS14), EC 2.3.1.86
   Acetyl-ACP + H+ + Malonyl-[acyl-carrier protein] => Acyl carrier protein + Acetoacetyl-ACP + CO2  (cytosol)
   Genes: WP_031595652.1 or fabF or HO274_RS01420

38. Acetyl-CoA ACP transacylase (ACOATA), EC 2.3.1.86
   Acyl carrier protein + Acetyl-CoA <=> Acetyl-ACP + CoA  (cytosol)
   Genes: WP_031595652.1 or HO274_RS01420 or (acpP and HO274_RS01420)

39. Beta-ketoacyl-ACP synthase (2) (KAS15), EC 2.3.1.180
   Acetyl-CoA + H+ + Malonyl-[acyl-carrier protein] => Acetoacetyl-ACP + CO2 + CoA  (cytosol)
   Genes: WP_031595652.1 or HO274_RS01420

40. 3-hydroxy-myristoyl-ACP synthesis (KAS16)
   Dodecanoyl-ACP (n-C12:0ACP) + 2 H+ + Malonyl-[acyl-carrier protein] + NADPH => (R)-3-Hydroxytetradecanoyl-[acyl-carrier protein] + Acyl carrier protein + CO2 + NADP+  (cytosol)
   Genes: fabF and WP_031597033.1

41. Malonyl-ACP decarboxylase (MACPD), EC 4.1.1.87
   H+ + Malonyl-[acyl-carrier protein] => Acetyl-ACP + CO2  (cytosol)
   Genes: WP_031595652.1 or HO274_RS01420

42. Acyl-CoA dehydrogenase (decanoyl-CoA) (ACOAD4f), EC 1.3.99.3
   Decanoyl-CoA (n-C10:0CoA) + FAD <=> Trans-Dec-2-enoyl-CoA + FADH2  (cytosol)
   Genes: HO274_RS01895

43. CDP-Diacylglycerol pyrophostatase (Ecoli) (CDAPPA_EC)
   H2O + 0.02 CDPdiacylglycerol (E coli) => CMP + 2 H+ + 0.02 Phosphatidate (E.coli)  (cytosol)

44. CDP-Diacylglycerol synthetase (Ecoli) (DASYN_EC)
   CTP + H+ + 0.02 Phosphatidate (E.coli) <=> Diphosphate + 0.02 CDPdiacylglycerol (E coli)  (cytosol)
   Genes: HO274_RS06665

45. 3-hydroxyacyl-CoA dehydrogenase (3-oxododecanoyl-CoA) (HACD5), EC 1.1.1.35
   3-Oxododecanoyl-CoA + H+ + NADH <=> (S)-3-Hydroxydodecanoyl-CoA + NAD+  (cytosol)
   Genes: WP_031597000.1

46. 3-hydroxyacyl-CoA dehydrogenase (3-oxododecanoyl-CoA) (HACD5i), EC 1.1.1.35
   (S)-3-Hydroxydodecanoyl-CoA + NAD+ => 3-Oxododecanoyl-CoA + H+ + NADH  (cytosol)
   Genes: WP_051862040.1

47. 3-hydroxyacyl-CoA dehydrogenase (3-oxooctadecanoyl-CoA), peroxisomal (HACD8), EC 1.1.1.35
   3-Oxooctadecanoyl-CoA + H+ + NADH <=> (S)-3-Hydroxyoctadecanoyl-CoA + NAD+  (cytosol)

48. 3-hydroxyacyl-CoA dehydrogenase (3-oxooctadecanoyl-CoA) (HACD8i), EC 1.1.1.35
   (S)-3-Hydroxyoctadecanoyl-CoA + NAD+ => 3-Oxooctadecanoyl-CoA + H+ + NADH  (cytosol)
   Genes: WP_051862040.1